PpGpp biosynthesis in Pedococcus badiiscoriae

Class: Purine metabolism. Proteins placed by automatic annotation (unreviewed entries).

Sub-pathway: ppGpp from GTP
Step 1 of 2: GTP diphosphokinase (EC 2.7.6.5). Genes: BJ986_003062 (A0A852WQU0)
  GTP + ATP = guanosine 3'-diphosphate 5'-triphosphate + AMP [RHEA:22088]
